Pathway: Virion - Herpesvirus - Neoarius graeffei (lesser salmon catfish)
KEGG pathway ngra03266
Organism: Neoarius graeffei (lesser salmon catfish) (Eukaryotes > Animals > Fishes > Siluriformes)
Projected from a reference pathway through KEGG orthologs, so not all of it need apply to this organism.
Class: Genetic Information Processing > Information processing in viruses

## Genes
ide (132889585): (RefSeq) insulin-degrading enzyme isoform X1 [K01408; EC 3.4.24.56]
132893289: tumor necrosis factor receptor superfamily member 14-like [K05152]
nectin1b (132887832): poliovirus receptor-related protein 1 [K06081]
nectin1a (132895453): poliovirus receptor-related protein 1 [K06081]
itga5 (132896497): integrin alpha 5 [K06484]
itgb3a (132868750): integrin beta 3 [K06493]
itgb3b (132898605): integrin beta 3 [K06493]
si:ch73-22o12.1 (132886635): poliovirus receptor-related protein 2 [K06531]
igf2r (132883152): insulin-like growth factor 2 receptor [K06564]
